Galactose metabolism in Mucilaginibacter paludis DSM 18603

Class: Carbohydrate metabolism. Proteins placed by automatic annotation (unreviewed entries).

Member: galactokinase (EC 2.7.1.6). Genes: galK (Mucpa_4894, H1Y791)
  alpha-D-galactose + ATP = alpha-D-galactose 1-phosphate + ADP + H(+) [RHEA:13553]
Member: UDP-glucose 4-epimerase (EC 5.1.3.2). Genes: Mucpa_1231 (H1YGK9)
  UDP-alpha-D-glucose = UDP-alpha-D-galactose [RHEA:22168]
